Organism: Anoxybacillus ayderensis. Proteins placed by automatic annotation (unreviewed entries).

Sub-pathway: sn-glycerol 3-phosphate from glycerol
Step 1 of 1: glycerol kinase (EC 2.7.1.30). Genes: glpK (JV16_02471, A0A0D0GX12)
  glycerol + ATP = sn-glycerol 3-phosphate + ADP + H(+) [RHEA:21644]

Sub-pathway: glycerone phosphate from sn-glycerol 3-phosphate (anaerobic route)
Step 1 of 1: glycerol-3-phosphate dehydrogenase (EC 1.1.5.3). Genes: JV16_01069 (A0A0D0HP12), JV16_01895 (A0A0D0HSZ2)
  a quinone + sn-glycerol 3-phosphate = dihydroxyacetone phosphate + a quinol [RHEA:18977]

Pathway: glycerol degradation via glycerol kinase pathway (polyol metabolism) in Anoxybacillus ayderensis.
